Thiamine biosynthesis in Elusimicrobiota bacterium

Genome GCA_023213235.1 (Other_Bacteria); 1 of 11 orthologous groups present.

- ThiN, Thiamine pyrophosphokinase (COG1564; EC 2.7.6.2): M0D55_16500 (UPT73451.1, 207 aa)
Not found in this genome: ThiC (COG0422), ThiD (COG0351), ThiS (COG2104), ThiE (COG0352), ThiI (COG0301), ThiG (COG2022), ThiH (COG1060), ThiL (COG0611), ThiM (COG2145), ThiR (COG1992)
